Organism: Streptococcus oralis subsp. dentisani. Proteins placed by automatic annotation (unreviewed entries).

Sub-pathway: CTP from cytidine
Step 1 of 3: uridine/cytidine kinase (EC 2.7.1.48). Genes: udk (CYK16_03785, A0A2I1UEL7)
  uridine + ATP = UMP + ADP + H(+) [RHEA:16825]
  cytidine + ATP = CMP + ADP + H(+) [RHEA:24674]

Pathway: CTP biosynthesis via salvage pathway (pyrimidine metabolism) in Streptococcus oralis subsp. dentisani.
